# Tryptophan metabolism - Streptomyces microflavus
KEGG pathway sfi00380
Organism: Streptomyces microflavus (Prokaryotes > Bacteria > Actinomycetota > Streptomyces)
Genes are placed on KEGG's reference pathway by orthology. The organism may not use every step.
Class: Metabolism > Amino acid metabolism

## Reactions
L-Tryptophan => L-Formylkynurenine. L-Tryptophan + Oxygen <=> L-Formylkynurenine (R00678, EC 1.13.11.11). Catalysed by tryptophan 2,3-dioxygenase: SFUL_3268.
3-Hydroxy-L-kynurenine => 3-Hydroxyanthranilate. 3-Hydroxy-L-kynurenine + H2O <=> 3-Hydroxyanthranilate + L-Alanine (R02668, EC 3.7.1.3). Catalysed by kynureninase: SFUL_3267.
3-Hydroxyanthranilate => Cinnavalininate. 2 3-Hydroxyanthranilate + 4 Oxygen <=> Cinnavalininate + 2 Superoxide + 2 Hydrogen peroxide + 2 H+ (R02670, EC 1.11.1.21, 1.11.1.6). Catalysed by catalase: SFUL_6157, SFUL_5415, SFUL_5022; catalase-peroxidase: SFUL_726.
Indole-3-acetaldehyde => Indole-3-acetate. Indole-3-acetaldehyde + NAD+ + H2O <=> Indole-3-acetate + NADH + H+ (R02678, EC 1.2.1.3). Catalysed by aldehyde dehydrogenase (NAD+): SFUL_976, SFUL_3082, SFUL_1239, SFUL_2957, SFUL_4716, SFUL_1909.
(Indol-3-yl)acetamide => Indole-3-acetate. (Indol-3-yl)acetamide + H2O <=> Indole-3-acetate + Ammonia (R03096, EC 3.5.1.4). Catalysed by amidase: SFUL_3932, SFUL_6255.
L-Formylkynurenine => Formylanthranilate. L-Formylkynurenine + H2O <=> Formylanthranilate + L-Alanine (R03936, EC 3.7.1.3). Catalysed by kynureninase: SFUL_3267.
L-Kynurenine => Anthranilate. L-Kynurenine + H2O <=> Anthranilate + L-Alanine (R00987, EC 3.7.1.3). Catalysed by kynureninase: SFUL_3267.
2-Oxoadipate => Glutaryl-CoA. 2-Oxoadipate + CoA + NAD+ <=> Glutaryl-CoA + CO2 + NADH + H+ (R01933, EC 1.2.1.-). Catalysed by dihydrolipoyl dehydrogenase: SFUL_1749.
Glutaryl-CoA => Crotonoyl-CoA. Glutaryl-CoA + Electron-transferring flavoprotein <=> Crotonoyl-CoA + Reduced electron-transferring flavoprotein + CO2 (R02488, EC 1.3.8.6). Catalysed by glutaryl-CoA dehydrogenase: SFUL_1298.
Crotonoyl-CoA => (S)-3-Hydroxybutanoyl-CoA. (S)-3-Hydroxybutanoyl-CoA <=> Crotonoyl-CoA + H2O (R03026, EC 4.2.1.17). Catalysed by enoyl-CoA hydratase: SFUL_6262, SFUL_5253; 3-hydroxyacyl-CoA dehydrogenase / enoyl-CoA hydratase / 3-hydroxybutyryl-CoA epimerase: SFUL_6502.
(S)-3-Hydroxybutanoyl-CoA => Acetoacetyl-CoA. (S)-3-Hydroxybutanoyl-CoA + NAD+ <=> Acetoacetyl-CoA + NADH + H+ (R01975, EC 1.1.1.35). Catalysed by 3-hydroxyacyl-CoA dehydrogenase / enoyl-CoA hydratase / 3-hydroxybutyryl-CoA epimerase: SFUL_6502.
Acetoacetyl-CoA => Acetyl-CoA. 2 Acetyl-CoA <=> CoA + Acetoacetyl-CoA (R00238, EC 2.3.1.9). Catalysed by acetyl-CoA C-acetyltransferase: SFUL_5194, SFUL_6086, SFUL_322, SFUL_1585, SFUL_1916, SFUL_2685, SFUL_2933, SFUL_6501.
5-Hydroxyindoleacetaldehyde => 5-Hydroxyindoleacetate. 5-Hydroxyindoleacetaldehyde + NAD+ + H2O <=> 5-Hydroxyindoleacetate + H+ + NADH (R04903, EC 1.2.1.3). Catalysed by aldehyde dehydrogenase (NAD+): SFUL_976, SFUL_3082, SFUL_1239, SFUL_2957, SFUL_4716, SFUL_1909.
